EMBL GEMs Croceicoccus marinus E4A9: Glycerophospholipid metabolism (part 1 of 2)
Organism: Croceicoccus marinus E4A9
164 reactions and 22 genes.
The model file names no subsystems; reactions are grouped by the subsystem or pathway that their identifiers have in BiGG, VMH, KEGG or MetaCyc, so a group may be only a fragment of its pathway.

- Dodecanoyl-ACP (n-C12:0ACP) + H+ + Phosphate -> Acyl carrier protein + Dodecanoly-phosphate (n-C12:0) in the cytosol. Acyl-(acyl carrier protein):phosphate acyltransferase (C12:0), encoded by WP_066845630.1 or (WP_047821044.1 and WP_066845630.1).
- Dodecanoly-phosphate (n-C12:0) + Glycerol 3-phosphate -> 1-dodecanoyl-sn-glycerol 3-phosphate + H+ + Phosphate in the cytosol. Acyl-phosphate:glycerol-3-phosphate acyltransferase (C12:0), encoded by WP_066847956.1.
- 1-dodecanoyl-sn-glycerol 3-phosphate + Dodecanoyl-ACP (n-C12:0ACP) -> Acyl carrier protein + 1,2-didodecanoyl-sn-glycerol 3-phosphate in the cytosol. 1-tetradecanoyl-sn-glycerol 3-phosphate O-acyltransferase (n-C12:0) (EC 2.3.1.51), encoded by WP_066846016.1 or WP_066846442.1.
- CTP + H+ + 1,2-didodecanoyl-sn-glycerol 3-phosphate -> CDP-1,2-didodecanoylglycerol + Diphosphate in the cytosol. CDP-diacylglycerol synthetase (n-C12:0) (EC 2.7.7.41), encoded by WP_066848620.1.
- CDP-1,2-didodecanoylglycerol + Glycerol 3-phosphate -> CMP + H+ + Phosphatidylglycerophosphate (didodecanoyl, n-C12:0) in the cytosol. Phosphatidylglycerol synthase (n-C12:0) (EC 2.7.8.5), encoded by WP_066843798.1.
- CDP-1,2-didodecanoylglycerol + L-Serine -> CMP + H+ + Phosphatidylserine (didodecanoyl, n-C12:0) in the cytosol. Phosphatidylserine syntase (n-C12:0) (EC 2.7.8.8), no gene assigned.
- H+ + Phosphatidylserine (didodecanoyl, n-C12:0) -> CO2 + Phosphatidylethanolamine (didodecanoyl, n-C12:0) in the cytosol. Phosphatidylserine decarboxylase (n-C12:0) (EC 4.1.1.65), encoded by WP_066850414.1.
- Dodecanoly-phosphate (n-C12:0) + H2O -> Dodecanoate (n-C12:0) + 2 H+ + Phosphate in the cytosol. Acylphosphatase (C12:0), encoded by WP_066845799.1.
- 2-Acyl-sn-glycero-3-phosphoethanolamine (n-C12:0) + ATP + Dodecanoate (n-C12:0) -> AMP + Phosphatidylethanolamine (didodecanoyl, n-C12:0) + Diphosphate in the cytosol. 2-acyl-glycerophospho-ethanolamine acyltransferase (n-C12:0), encoded by WP_066843796.1.
- 2-Acyl-sn-glycero-3-phosphoglycerol (n-C12:0) + ATP + Dodecanoate (n-C12:0) -> AMP + Phosphatidylglycerol (didodecanoyl, n-C12:0) + Diphosphate in the cytosol. 2-acyl-glycerophospho-glycerol acyltransferase (n-C12:0), encoded by WP_066843796.1.
- H+ + Myristoyl-ACP (n-C14:0ACP) + Phosphate -> Acyl carrier protein + Tetradecanoyl-phosphate (n-C14:0) in the cytosol. Acyl-(acyl carrier protein):phosphate acyltransferase (C14:0), encoded by WP_066845630.1 or (WP_047821044.1 and WP_066845630.1).
- Glycerol 3-phosphate + Tetradecanoyl-phosphate (n-C14:0) -> 1-tetradecanoyl-sn-glycerol 3-phosphate + H+ + Phosphate in the cytosol. Acyl-phosphate:glycerol-3-phosphate acyltransferase (C14:0), encoded by WP_066847956.1.
- 1-tetradecanoyl-sn-glycerol 3-phosphate + Myristoyl-ACP (n-C14:0ACP) -> Acyl carrier protein + 1,2-ditetradecanoyl-sn-glycerol 3-phosphate in the cytosol. 1-tetradecanoyl-sn-glycerol 3-phosphate O-acyltransferase (n-C14:0) (EC 2.3.1.51), encoded by WP_066846442.1.
- CTP + H+ + 1,2-ditetradecanoyl-sn-glycerol 3-phosphate -> CDP-1,2-ditetradecanoylglycerol + Diphosphate in the cytosol. CDP-diacylglycerol synthetase (n-C14:0) (EC 2.7.7.41), encoded by WP_066848620.1.
- CDP-1,2-ditetradecanoylglycerol + Glycerol 3-phosphate -> CMP + H+ + Phosphatidylglycerophosphate (ditetradecanoyl, n-C14:0) in the cytosol. Phosphatidylglycerol synthase (n-C14:0), encoded by WP_066843798.1.
- CDP-1,2-ditetradecanoylglycerol + L-Serine -> CMP + H+ + Phosphatidylserine (ditetradecanoyl, n-C14:0) in the cytosol. Phosphatidylserine syntase (n-C14:0), no gene assigned.
- H+ + Phosphatidylserine (ditetradecanoyl, n-C14:0) -> CO2 + Phosphatidylethanolamine (ditetradecanoyl, n-C14:0) in the cytosol. Phosphatidylserine decarboxylase (n-C14:0), encoded by WP_066850414.1.
- H2O + Tetradecanoyl-phosphate (n-C14:0) -> 2 H+ + Phosphate + Tetradecanoate (n-C14:0) in the cytosol. Acylphosphatase (C14:0), encoded by WP_066845799.1.
- 2-Acyl-sn-glycero-3-phosphoethanolamine (n-C14:0) + ATP + Tetradecanoate (n-C14:0) -> AMP + Phosphatidylethanolamine (ditetradecanoyl, n-C14:0) + Diphosphate in the cytosol. 2-acyl-glycerophospho-ethanolamine acyltransferase (n-C14:0), encoded by WP_066843796.1.
- 2-Acyl-sn-glycero-3-phosphoglycerol (n-C14:0) + ATP + Tetradecanoate (n-C14:0) -> AMP + Phosphatidylglycerol (ditetradecanoyl, n-C14:0) + Diphosphate in the cytosol. 2-acyl-glycerophospho-glycerol acyltransferase (n-C14:0), encoded by WP_066843796.1.
- H+ + Phosphate + Cis-tetradec-7-enoyl-[acyl-carrier protein] (n-C14:1) -> Acyl carrier protein + Tetradecanoyl-phosphate (n-C14:1) in the cytosol. Acyl-(acyl carrier protein):phosphate acyltransferase (C14:1), encoded by WP_066845630.1 or (WP_047821044.1 and WP_066845630.1).
- Glycerol 3-phosphate + Tetradecanoyl-phosphate (n-C14:1) -> 1-tetradec-7-enoyl-sn-glycerol 3-phosphate + H+ + Phosphate in the cytosol. Acyl-phosphate:glycerol-3-phosphate acyltransferase (C14:1), encoded by WP_066847956.1.
- 1-tetradec-7-enoyl-sn-glycerol 3-phosphate + Cis-tetradec-7-enoyl-[acyl-carrier protein] (n-C14:1) -> Acyl carrier protein + 1,2-ditetradec-7-enoyl-sn-glycerol 3-phosphate in the cytosol. 1-tetradec-7-enoyl-sn-glycerol 3-phosphate O-acyltransferase (n-C14:1) (EC 2.3.1.51), encoded by WP_066846442.1.
- CTP + H+ + 1,2-ditetradec-7-enoyl-sn-glycerol 3-phosphate -> CDP-1,2-ditetradec-7-enoylglycerol + Diphosphate in the cytosol. CDP-diacylglycerol synthetase (n-C14:1) (EC 2.7.7.41), encoded by WP_066848620.1.
- CDP-1,2-ditetradec-7-enoylglycerol + Glycerol 3-phosphate -> CMP + H+ + Phosphatidylglycerophosphate (ditetradec-7-enoyl, n-C14:1) in the cytosol. Phosphatidylglycerol synthase (n-C14:1), encoded by WP_066843798.1.
- CDP-1,2-ditetradec-7-enoylglycerol + L-Serine -> CMP + H+ + Phosphatidylserine (ditetradec-7-enoyl, n-C14:1) in the cytosol. Phosphatidylserine syntase (n-C14:1), no gene assigned.
- H+ + Phosphatidylserine (ditetradec-7-enoyl, n-C14:1) -> CO2 + Phosphatidylethanolamine (ditetradec-7-enoyl, n-C14:1) in the cytosol. Phosphatidylserine decarboxylase (n-C14:1), encoded by WP_066850414.1.
- H2O + Tetradecanoyl-phosphate (n-C14:1) -> 2 H+ + Phosphate + Tetradecenoate (n-C14:1) in the cytosol. Acylphosphatase (C14:1), encoded by WP_066845799.1.
- 2-Acyl-sn-glycero-3-phosphoethanolamine (n-C14:1) + ATP + Tetradecenoate (n-C14:1) -> AMP + Phosphatidylethanolamine (ditetradec-7-enoyl, n-C14:1) + Diphosphate in the cytosol. 2-acyl-glycerophospho-ethanolamine acyltransferase (n-C14:1), encoded by WP_066843796.1.
- 2-Acyl-sn-glycero-3-phosphoglycerol (n-C14:1) + ATP + Tetradecenoate (n-C14:1) -> AMP + Phosphatidylglycerol (ditetradec-7-enoyl, n-C14:1) + Diphosphate in the cytosol. 2-acyl-glycerophospho-glycerol acyltransferase (n-C14:1), encoded by WP_066843796.1.
- H+ + Palmitoyl-ACP (n-C16:0ACP) + Phosphate -> Acyl carrier protein + Hexadecanoyl-phosphate (n-C16:0) in the cytosol. Acyl-(acyl carrier protein):phosphate acyltransferase (C16:0), encoded by WP_066845630.1 or (WP_047821044.1 and WP_066845630.1).
- Glycerol 3-phosphate + Hexadecanoyl-phosphate (n-C16:0) -> 1-hexadecanoyl-sn-glycerol 3-phosphate + H+ + Phosphate in the cytosol. Acyl-phosphate:glycerol-3-phosphate acyltransferase (C16:0), encoded by WP_066847956.1.
- 1-hexadecanoyl-sn-glycerol 3-phosphate + Palmitoyl-ACP (n-C16:0ACP) -> Acyl carrier protein + 1,2-dihexadecanoyl-sn-glycerol 3-phosphate in the cytosol. 1-hexadecanoyl-sn-glycerol 3-phosphate O-acyltransferase (n-C16:0) (EC 2.3.1.51), encoded by WP_066846016.1 or WP_066846442.1 or WP_083988182.1.
- CTP + H+ + 1,2-dihexadecanoyl-sn-glycerol 3-phosphate -> CDP-1,2-dihexadecanoylglycerol + Diphosphate in the cytosol. CDP-diacylglycerol synthetase (n-C16:0) (EC 2.7.7.41), encoded by WP_066848620.1.
- CDP-1,2-dihexadecanoylglycerol + Glycerol 3-phosphate -> CMP + H+ + Phosphatidylglycerophosphate (dihexadecanoyl, n-C16:0) in the cytosol. Phosphatidylglycerol synthase (n-C16:0) (EC 2.7.8.5), encoded by WP_066843798.1.
- CDP-1,2-dihexadecanoylglycerol + L-Serine -> CMP + H+ + Phosphatidylserine (dihexadecanoyl, n-C16:0) in the cytosol. Phosphatidylserine syntase (n-C16:0) (EC 2.7.8.8), encoded by WP_066845102.1.
- H+ + Phosphatidylserine (dihexadecanoyl, n-C16:0) -> CO2 + Phosphatidylethanolamine (dihexadecanoyl, n-C16:0) in the cytosol. Phosphatidylserine decarboxylase (n-C16:0) (EC 4.1.1.65), encoded by WP_066845104.1 or WP_066850414.1.
- H2O + Hexadecanoyl-phosphate (n-C16:0) -> 2 H+ + Hexadecanoate (n-C16:0) + Phosphate in the cytosol. Acylphosphatase (C16:0), encoded by WP_066845799.1.
- 2-Acyl-sn-glycero-3-phosphoethanolamine (n-C16:0) + ATP + Hexadecanoate (n-C16:0) -> AMP + Phosphatidylethanolamine (dihexadecanoyl, n-C16:0) + Diphosphate in the cytosol. 2-acyl-glycerophospho-ethanolamine acyltransferase (n-C16:0) (EC 2.3.1.40), encoded by WP_066843796.1.
- 2-Acyl-sn-glycero-3-phosphoglycerol (n-C16:0) + ATP + Hexadecanoate (n-C16:0) -> AMP + Phosphatidylglycerol (dihexadecanoyl, n-C16:0) + Diphosphate in the cytosol. 2-acyl-glycerophospho-glycerol acyltransferase (n-C16:0), encoded by WP_066843796.1.
- H+ + Cis-hexadec-9-enoyl-[acyl-carrier protein] (n-C16:1) + Phosphate -> Acyl carrier protein + Hexadecanoyl-phosphate (n-C16:1) in the cytosol. Acyl-(acyl carrier protein):phosphate acyltransferase (C16:1), encoded by WP_066845630.1 or (WP_047821044.1 and WP_066845630.1).
- Glycerol 3-phosphate + Hexadecanoyl-phosphate (n-C16:1) -> 1-hexadec-9-enoyl-sn-glycerol 3-phosphate + H+ + Phosphate in the cytosol. Acyl-phosphate:glycerol-3-phosphate acyltransferase (C16:1), encoded by WP_066847956.1.
- 1-hexadec-9-enoyl-sn-glycerol 3-phosphate + Cis-hexadec-9-enoyl-[acyl-carrier protein] (n-C16:1) -> Acyl carrier protein + 1,2-dihexadec-9-enoyl-sn-glycerol 3-phosphate in the cytosol. 1-hexadec-7-enoyl-sn-glycerol 3-phosphate O-acyltransferase (n-C16:1) (EC 2.3.1.51), encoded by WP_066846016.1 or WP_066846442.1.
- CTP + H+ + 1,2-dihexadec-9-enoyl-sn-glycerol 3-phosphate -> CDP-1,2-dihexadec-9-enoylglycerol + Diphosphate in the cytosol. CDP-diacylglycerol synthetase (n-C16:1) (EC 2.7.7.41), encoded by WP_066848620.1.
- CDP-1,2-dihexadec-9-enoylglycerol + Glycerol 3-phosphate -> CMP + H+ + Phosphatidylglycerophosphate (dihexadec-9-enoyl, n-C16:1) in the cytosol. Phosphatidylglycerol synthase (n-C16:1) (EC 2.7.8.5), encoded by WP_066843798.1.
- CDP-1,2-dihexadec-9-enoylglycerol + L-Serine -> CMP + H+ + Phosphatidylserine (dihexadec-9-enoyl, n-C16:1) in the cytosol. Phosphatidylserine syntase (n-C16:1) (EC 2.7.8.8), no gene assigned.
- H+ + Phosphatidylserine (dihexadec-9-enoyl, n-C16:1) -> CO2 + Phosphatidylethanolamine (dihexadec-9enoyl, n-C16:1) in the cytosol. Phosphatidylserine decarboxylase (n-C16:1) (EC 4.1.1.65), encoded by WP_066850414.1.
- H2O + Hexadecanoyl-phosphate (n-C16:1) -> 2 H+ + Hexadecenoate (n-C16:1) + Phosphate in the cytosol. Acylphosphatase (C16:1), encoded by WP_066845799.1.
- 2-Acyl-sn-glycero-3-phosphoethanolamine (n-C16:1) + ATP + Hexadecenoate (n-C16:1) -> AMP + Phosphatidylethanolamine (dihexadec-9enoyl, n-C16:1) + Diphosphate in the cytosol. 2-acyl-glycerophospho-ethanolamine acyltransferase (n-C16:1), encoded by WP_066843796.1.
- 2-Acyl-sn-glycero-3-phosphoglycerol (n-C16:1) + ATP + Hexadecenoate (n-C16:1) -> AMP + Phosphatidylglycerol (dihexadec-9-enoyl, n-C16:1) + Diphosphate in the cytosol. 2-acyl-glycerophospho-glycerol acyltransferase (n-C16:1), encoded by WP_066843796.1.
- H+ + Octadecanoyl-ACP (n-C18:0ACP) + Phosphate -> Acyl carrier protein + Octadecanoyl-phosphate (n-C18:0) in the cytosol. Acyl-(acyl carrier protein):phosphate acyltransferase (C18:0), encoded by WP_066845630.1 or (WP_047821044.1 and WP_066845630.1).
- Glycerol 3-phosphate + Octadecanoyl-phosphate (n-C18:0) -> 1-octadecanoyl-sn-glycerol 3-phosphate + H+ + Phosphate in the cytosol. Acyl-phosphate:glycerol-3-phosphate acyltransferase (C18:0), encoded by WP_066847956.1.
- 1-octadecanoyl-sn-glycerol 3-phosphate + Octadecanoyl-ACP (n-C18:0ACP) -> Acyl carrier protein + 1,2-dioctadecanoyl-sn-glycerol 3-phosphate in the cytosol. 1-octadecanoyl-sn-glycerol 3-phosphate O-acyltransferase (n-C18:0) (EC 2.3.1.51), encoded by WP_066846016.1 or WP_066846442.1.
- CTP + H+ + 1,2-dioctadecanoyl-sn-glycerol 3-phosphate -> CDP-1,2-dioctadecanoylglycerol + Diphosphate in the cytosol. CDP-diacylglycerol synthetase (n-C18:0) (EC 2.7.7.41), encoded by WP_066848620.1.
- CDP-1,2-dioctadecanoylglycerol + Glycerol 3-phosphate -> CMP + H+ + Phosphatidylglycerophosphate (dioctadecanoyl, n-C18:0) in the cytosol. Phosphatidylglycerol synthase (n-C18:0) (EC 2.7.8.5), encoded by WP_066843798.1.
- CDP-1,2-dioctadecanoylglycerol + L-Serine -> CMP + H+ + Phosphatidylserine (dioctadecanoyl, n-C18:0) in the cytosol. Phosphatidylserine syntase (n-C18:0) (EC 2.7.8.8), encoded by WP_066845102.1.
- H+ + Phosphatidylserine (dioctadecanoyl, n-C18:0) -> CO2 + Phosphatidylethanolamine (dioctadecanoyl, n-C18:0) in the cytosol. Phosphatidylserine decarboxylase (n-C18:0) (EC 4.1.1.65), encoded by WP_066845104.1 or WP_066850414.1.
- H2O + Octadecanoyl-phosphate (n-C18:0) -> 2 H+ + Octadecanoate (n-C18:0) + Phosphate in the cytosol. Acylphosphatase (C18:0), encoded by WP_066845799.1.
- 2-Acyl-sn-glycero-3-phosphoethanolamine (n-C18:0) + ATP + Octadecanoate (n-C18:0) -> AMP + Phosphatidylethanolamine (dioctadecanoyl, n-C18:0) + Diphosphate in the cytosol. 2-acyl-glycerophospho-ethanolamine acyltransferase (n-C18:0) (EC 2.3.1.40), encoded by WP_066843796.1.
- 2-Acyl-sn-glycero-3-phosphoglycerol (n-C18:0) + ATP + Octadecanoate (n-C18:0) -> AMP + Phosphatidylglycerol (dioctadecanoyl, n-C18:0) + Diphosphate in the cytosol. 2-acyl-glycerophospho-glycerol acyltransferase (n-C18:0), encoded by WP_066843796.1.
- H+ + Cis-octadec-11-enoyl-[acyl-carrier protein] (n-C18:1) + Phosphate -> Acyl carrier protein + Octadecanoyl-phosphate (n-C18:1) in the cytosol. Acyl-(acyl carrier protein):phosphate acyltransferase (C18:1), encoded by WP_066845630.1 or (WP_047821044.1 and WP_066845630.1).
- Glycerol 3-phosphate + Octadecanoyl-phosphate (n-C18:1) -> 1-octadec-11-enoyl-sn-glycerol 3-phosphate + H+ + Phosphate in the cytosol. Acyl-phosphate:glycerol-3-phosphate acyltransferase (C18:1), encoded by WP_066847956.1.
- 1-octadec-11-enoyl-sn-glycerol 3-phosphate + Cis-octadec-11-enoyl-[acyl-carrier protein] (n-C18:1) -> Acyl carrier protein + 1,2-dioctadec-11-enoyl-sn-glycerol 3-phosphate in the cytosol. 1-octadec-7-enoyl-sn-glycerol 3-phosphate O-acyltransferase (n-C18:1) (EC 2.3.1.51), encoded by WP_066846016.1 or WP_066846442.1.
- CTP + H+ + 1,2-dioctadec-11-enoyl-sn-glycerol 3-phosphate -> CDP-1,2-dioctadec-11-enoylglycerol + Diphosphate in the cytosol. CDP-diacylglycerol synthetase (n-C18:1) (EC 2.7.7.41), encoded by WP_066848620.1.
- CDP-1,2-dioctadec-11-enoylglycerol + Glycerol 3-phosphate -> CMP + H+ + Phosphatidylglycerophosphate (dioctadec-11-enoyl, n-C18:1) in the cytosol. Phosphatidylglycerol synthase (n-C18:1) (EC 2.7.8.5), encoded by WP_066843798.1.
- CDP-1,2-dioctadec-11-enoylglycerol + L-Serine -> CMP + H+ + Phosphatidylserine (dioctadec-11-enoyl, n-C18:1) in the cytosol. Phosphatidylserine syntase (n-C18:1) (EC 2.7.8.8), no gene assigned.
- H+ + Phosphatidylserine (dioctadec-11-enoyl, n-C18:1) -> CO2 + Phosphatidylethanolamine (dioctadec-11-enoyl, n-C18:1) in the cytosol. Phosphatidylserine decarboxylase (n-C18:1) (EC 4.1.1.65), encoded by WP_066850414.1.
- H2O + Octadecanoyl-phosphate (n-C18:1) -> 2 H+ + Octadecenoate (n-C18:1) + Phosphate in the cytosol. Acylphosphatase (C18:1), encoded by WP_066845799.1.
- 2-Acyl-sn-glycero-3-phosphoethanolamine (n-C18:1) + ATP + Octadecenoate (n-C18:1) -> AMP + Phosphatidylethanolamine (dioctadec-11-enoyl, n-C18:1) + Diphosphate in the cytosol. 2-acyl-glycerophospho-ethanolamine acyltransferase (n-C18:1), encoded by WP_066843796.1.
- 2-Acyl-sn-glycero-3-phosphoglycerol (n-C18:1) + ATP + Octadecenoate (n-C18:1) -> AMP + Phosphatidylglycerol (dioctadec-11-enoyl, n-C18:1) + Diphosphate in the cytosol. 2-acyl-glycerophospho-glycerol acyltransferase (n-C18:1), encoded by WP_066843796.1.
- 2-Acyl-sn-glycero-3-phosphoethanolamine (n-C12:0) + H2O -> Dodecanoate (n-C12:0) + Sn-Glycero-3-phosphoethanolamine + H+ in the cytosol. Lysophospholipase L2 (2-acylglycerophosphoethanolamine, n-C12:0), encoded by WP_083987971.1.
- Sn-Glycero-3-phosphoethanolamine + H2O -> Ethanolamine + Glycerol 3-phosphate + H+ in the cytosol. Glycerophosphodiester phosphodiesterase (Glycerophosphoethanolamine) (EC 3.1.4.46), encoded by WP_066842052.1.
- Glycerol 3-phosphate + NAD+ <-> Dihydroxyacetone phosphate + H+ + NADH in the cytosol. Glycerol-3-phosphate dehydrogenase (NAD) (EC 1.1.1.94), encoded by WP_066844759.1 or WP_066845112.1.
- 2-Acyl-sn-glycero-3-phosphoethanolamine (n-C14:0) + H2O -> Sn-Glycero-3-phosphoethanolamine + H+ + Tetradecanoate (n-C14:0) in the cytosol. Lysophospholipase L2 (2-acylglycerophosphoethanolamine, n-C14:0), encoded by WP_083987971.1.
- 2-Acyl-sn-glycero-3-phosphoethanolamine (n-C14:1) + H2O -> Sn-Glycero-3-phosphoethanolamine + H+ + Tetradecenoate (n-C14:1) in the cytosol. Lysophospholipase L2 (2-acylglycerophosphoethanolamine, n-C14:1), encoded by WP_083987971.1.
- 2-Acyl-sn-glycero-3-phosphoethanolamine (n-C16:0) + H2O -> Sn-Glycero-3-phosphoethanolamine + H+ + Hexadecanoate (n-C16:0) in the cytosol. Lysophospholipase L2 (2-acylglycerophosphoethanolamine, n-C16:0) (EC 3.1.1.5), encoded by WP_083987971.1.
- 2-Acyl-sn-glycero-3-phosphoethanolamine (n-C16:1) + H2O -> Sn-Glycero-3-phosphoethanolamine + H+ + Hexadecenoate (n-C16:1) in the cytosol. Lysophospholipase L2 (2-acylglycerophosphoethanolamine, n-C16:1), encoded by WP_083987971.1.
- 2-Acyl-sn-glycero-3-phosphoethanolamine (n-C18:0) + H2O -> Sn-Glycero-3-phosphoethanolamine + H+ + Octadecanoate (n-C18:0) in the cytosol. Lysophospholipase L2 (2-acylglycerophosphoethanolamine, n-C18:0) (EC 3.1.1.5), encoded by WP_083987971.1.
- 2-Acyl-sn-glycero-3-phosphoethanolamine (n-C18:1) + H2O -> Sn-Glycero-3-phosphoethanolamine + H+ + Octadecenoate (n-C18:1) in the cytosol. Lysophospholipase L2 (2-acylglycerophosphoethanolamine, n-C18:1), encoded by WP_083987971.1.
- 2-Acyl-sn-glycero-3-phosphoglycerol (n-C12:0) + H2O -> Dodecanoate (n-C12:0) + Glycerophosphoglycerol + H+ in the cytosol. Lysophospholipase L2 (2-acylglycerophosphoglycerol, n-C12:0), encoded by WP_083987971.1.
- Glycerophosphoglycerol + H2O -> Glycerol + Glycerol 3-phosphate + H+ in the cytosol. Glycerophosphodiester phosphodiesterase (Glycerophosphoglycerol) (EC 3.1.4.46), no gene assigned.
- 2-Acyl-sn-glycero-3-phosphoglycerol (n-C14:0) + H2O -> Glycerophosphoglycerol + H+ + Tetradecanoate (n-C14:0) in the cytosol. Lysophospholipase L2 (2-acylglycerophosphoglycerol, n-C14:0), encoded by WP_083987971.1.
- 2-Acyl-sn-glycero-3-phosphoglycerol (n-C14:1) + H2O -> Glycerophosphoglycerol + H+ + Tetradecenoate (n-C14:1) in the cytosol. Lysophospholipase L2 (2-acylglycerophosphoglycerol, n-C14:1), encoded by WP_083987971.1.
- 2-Acyl-sn-glycero-3-phosphoglycerol (n-C16:0) + H2O -> Glycerophosphoglycerol + H+ + Hexadecanoate (n-C16:0) in the cytosol. Lysophospholipase L2 (2-acylglycerophosphoglycerol, n-C16:0), encoded by WP_083987971.1.
- 2-Acyl-sn-glycero-3-phosphoglycerol (n-C16:1) + H2O -> Glycerophosphoglycerol + H+ + Hexadecenoate (n-C16:1) in the cytosol. Lysophospholipase L2 (2-acylglycerophosphoglycerol, n-C16:1), encoded by WP_083987971.1.